Beta-alanine biosynthesis I

Organism: Oryza glaberrima
Source: Plant Reactome R-OGL-1119567; GO: beta-alanine biosynthetic process (GO:0019483)

Inferred computationally, by protein orthology, from the curated rice pathway; names of forms and residue numbers follow that pathway's proteins.

Parent pathway: Amino acid biosynthesis

Steps in order:

Reaction 1: Conversion of 1,3-diaminopropane to 3-aminopropionaldehyde
Equation: 1,3-diaminopropane + H2O + O2 -> 3-aminopropionaldehyde + NH3 + H2O2
Location: cytosol
Catalysed by: Amine oxidase, primary methylamine oxidase activity (EC 1.4.3.21)
Where:
  1,3-diaminopropane = trimethylenediamine
  3-aminopropionaldehyde = 3-aminopropanal
  Amine oxidase = any of ORGLA07G0250500, ORGLA06G0121900
Next: step 2

Reaction 2: Conversion of 3-aminopropionaldehyde to beta-alanine
Equation: 3-aminopropionaldehyde + NAD(P)+ + H2O -> b-Ala + NAD(P)H
Location: cytosol
Catalysed by: Aldehyde dehydrogenase, aldehyde dehydrogenase (NAD+) activity (EC 1.2.1.3)
Where:
  NAD(P)+ = any of NAD+, NADP+
  b-Ala = beta-alanine zwitterion
  NAD(P)H = any of NADH, NADPH
  Aldehyde dehydrogenase = any of ORGLA09G0088400, LOC127771043
Leads on, in another pathway, to: Beta-alanine methylation (in Beta-alanine betaine biosynthesis); Beta-alanine betaine biosynthesis

Genes (4): LOC127771043, ORGLA06G0121900, ORGLA07G0250500, ORGLA09G0088400